DTDP-L-rhamnose biosynthesis in Paraburkholderia ultramafica

Class: Carbohydrate biosynthesis. Proteins placed by automatic annotation (unreviewed entries).

Member: dTDP-4-dehydrorhamnose 3,5-epimerase (EC 5.1.3.13). Genes: rmlC_1 (LMG28614_01085, A0A6S7AX97), rmlC_2 (LMG28614_02752, A0A6S7B5H1)
  dTDP-4-dehydro-6-deoxy-alpha-D-glucose = dTDP-4-dehydro-beta-L-rhamnose [RHEA:16969]
Member: dTDP-4-dehydrorhamnose reductase (EC 1.1.1.133). Genes: rmlD_1 (LMG28614_01084, A0A6S7B572), rmlD_2 (LMG28614_05142, A0A6S7BHI9)
  dTDP-beta-L-rhamnose + NADP(+) = dTDP-4-dehydro-beta-L-rhamnose + NADPH + H(+) [RHEA:21796]
